MapMan bin: Redox homeostasis > hydrogen peroxide removal
Species: Ostreococcus lucimarinus
Database: MapMan bin assignment (Mercator4 X4, Ensembl Plants 39)
Identifier: 10.4
Parent bin: Redox homeostasis
Child terms with annotated genes: Redox homeostasis > hydrogen peroxide removal > ascorbate-glutathione cycle (7); Redox homeostasis > hydrogen peroxide removal > glutathione peroxidase (1); Redox homeostasis > hydrogen peroxide removal > peroxiredoxin activities (1)

Redox homeostasis > hydrogen peroxide removal > ascorbate-glutathione cycle (7):
GSR1, OSTLU_15314, OSTLU_29046, OSTLU_32890, OSTLU_4354, OSTLU_6186, OSTLU_93205

Redox homeostasis > hydrogen peroxide removal > glutathione peroxidase (1):
- OSTLU_12779 (hypothetical protein)

Redox homeostasis > hydrogen peroxide removal > peroxiredoxin activities (1):
- OSTLU_17484 (predicted protein)
